Entner-Doudoroff pathway in Novosphingobium ginsenosidimutans

Class: Carbohydrate metabolism. Proteins placed by automatic annotation (unreviewed entries).

Member: phosphogluconate dehydratase (EC 4.2.1.12). Genes: edd (FRF71_03555, A0A5B8S1R0)
  6-phospho-D-gluconate = 2-dehydro-3-deoxy-6-phospho-D-gluconate + H2O [RHEA:17277]
